A KEGG organism pathway
Organism: Bordetella pseudohinzii (Prokaryotes > Bacteria > Betaproteobacteria > Bordetella)
The steps and any description are KEGG's general ones. This genome's genes are matched to them by orthology.

Genes
BBN53_18415: arginase [K01476; EC 3.5.3.1]
BBN53_00605: ubiquinol-cytochrome c reductase iron-sulfur subunit [K00411; EC 7.1.1.8]

Name of this pathway: Efferocytosis - Bordetella pseudohinzii
KEGG pathway bpdz04148
Class: Cellular Processes > Transport and catabolism
